phospholipid remodeling (phosphatidylethanolamine, yeast) in Pylaiella littoralis
Subsystem of phaeogem Pylaiella littoralis, a genome-scale metabolic model of Pylaiella littoralis. It holds 4 reactions and 82 genes.

1. glycerophosphorylethanolamine phosphodiesterase
   sn-glycero-3-phosphoethanolamine + H2O => sn-glycerol 3-phosphate + ethanolamine + H+  (cytosol)
   Genes: (P_littoralis_Contig486_9_2) or (P_littoralis_Contig148_5_2) or (P_littoralis_Contig1151_7_1 and P_littoralis_Contig214_27_1 and P_littoralis_Contig1399_12_1 and P_littoralis_Contig36_130_1 and P_littoralis_Contig312_2_1 and P_littoralis_Contig308_24_1 and P_littoralis_Contig743_1_1 and P_littoralis_Contig441_44_1 and P_littoralis_Contig1011_2_1 and P_littoralis_Contig631_19_1 and P_littoralis_Contig213_60_1 and P_littoralis_Contig16_3_1 and P_littoralis_Contig580_27_1 and P_littoralis_Contig50_103_1 and P_littoralis_Contig341_58_1 and P_littoralis_Contig250_4_1 and P_littoralis_Contig87_33_1 and P_littoralis_Contig217_62_2 and P_littoralis_Contig1028_9_1 and P_littoralis_Contig126_4_1 and P_littoralis_Contig303_53_1 and P_littoralis_Contig250_2_1 and P_littoralis_Contig366_25_1 and P_littoralis_Contig139_25_1 and P_littoralis_Contig39_163_1 and P_littoralis_Contig416_81_1 and P_littoralis_Contig158_34_1 and P_littoralis_Contig702_30_1 and P_littoralis_Contig23_61_1 and P_littoralis_Contig631_17_1 and P_littoralis_Contig47_48_1 and P_littoralis_Contig735_44_1 and P_littoralis_Contig171_93_1 and P_littoralis_Contig192_50_1 and P_littoralis_Contig47_113_1 and P_littoralis_Contig80_16_2 and P_littoralis_Contig97_13_1 and P_littoralis_Contig97_11_1 and P_littoralis_Contig212_82_1 and P_littoralis_Contig1399_11_1 and P_littoralis_Contig329_49_1 and P_littoralis_Contig254_36_1 and P_littoralis_Contig74_163_1 and P_littoralis_Contig852_15_1 and P_littoralis_Contig580_28_1) or (P_littoralis_Contig81_158_1) or (P_littoralis_Contig503_23_1) or (P_littoralis_Contig47_29_1)

2. lysophospholipase
   1-(oleoyl)-sn-glycero-3-phosphoethanolamine + H2O => sn-glycero-3-phosphoethanolamine + oleate + H+  (cytosol)
   Genes: (P_littoralis_Contig190_33_1 and P_littoralis_Contig190_14_2) or (P_littoralis_Contig8_86_3) or (P_littoralis_Contig288_34_2) or (P_littoralis_Contig3_91_1) or (P_littoralis_Contig639_16_2) or (P_littoralis_Contig190_33_1) or (P_littoralis_Contig315_55_2) or (P_littoralis_Contig230_54_1) or (P_littoralis_Contig628_18_2) or (P_littoralis_Contig387_6_1) or (P_littoralis_Contig122_16_3) or (P_littoralis_Contig327_32_1) or (P_littoralis_Contig190_14_2) or (P_littoralis_Contig863_8_3)

3. RXN-15036
   oleoyl-CoA + 1-(oleoyl)-sn-glycero-3-phosphoethanolamine <=> 1-18:1-2-18:1-phosphatidylethanolamine + CoA  (cytosol)
   Genes: (P_littoralis_Contig105_62_4) or (P_littoralis_Contig117_136_1) or (P_littoralis_Contig634_17_1) or (P_littoralis_Contig58_176_1) or (P_littoralis_Contig205_30_1) or (P_littoralis_Contig148_39_6)

4. phospholipase A2
   1-18:1-2-18:1-phosphatidylethanolamine + H2O => 1-(oleoyl)-sn-glycero-3-phosphoethanolamine + oleate + H+  (cytosol)
   Genes: (P_littoralis_Contig337_21_2) or (P_littoralis_Contig639_16_2) or (P_littoralis_Contig327_32_1) or (P_littoralis_Contig9_57_3) or (P_littoralis_Contig46_120_1) or (P_littoralis_Contig459_2_1) or (P_littoralis_Contig35_67_4) or (P_littoralis_Contig584_18_3) or (P_littoralis_Contig41_188_1) or (P_littoralis_Contig9_294_4) or (P_littoralis_Contig583_3_3 and P_littoralis_Contig583_7_1 and P_littoralis_Contig583_5_1) or (P_littoralis_Contig863_8_3) or (P_littoralis_Contig910_2_2) or (P_littoralis_Contig4_312_1)

Genes: P_littoralis_Contig486_9_2, P_littoralis_Contig148_5_2, P_littoralis_Contig1151_7_1, P_littoralis_Contig214_27_1, P_littoralis_Contig1399_12_1, P_littoralis_Contig36_130_1, P_littoralis_Contig312_2_1, P_littoralis_Contig308_24_1, P_littoralis_Contig743_1_1, P_littoralis_Contig441_44_1, P_littoralis_Contig1011_2_1, P_littoralis_Contig631_19_1, P_littoralis_Contig213_60_1, P_littoralis_Contig16_3_1, P_littoralis_Contig580_27_1, P_littoralis_Contig50_103_1, P_littoralis_Contig341_58_1, P_littoralis_Contig250_4_1, P_littoralis_Contig87_33_1, P_littoralis_Contig217_62_2, P_littoralis_Contig1028_9_1, P_littoralis_Contig126_4_1, P_littoralis_Contig303_53_1, P_littoralis_Contig250_2_1, P_littoralis_Contig366_25_1, P_littoralis_Contig139_25_1, P_littoralis_Contig39_163_1, P_littoralis_Contig416_81_1, P_littoralis_Contig158_34_1, P_littoralis_Contig702_30_1, P_littoralis_Contig23_61_1, P_littoralis_Contig631_17_1, P_littoralis_Contig47_48_1, P_littoralis_Contig735_44_1, P_littoralis_Contig171_93_1, P_littoralis_Contig192_50_1, P_littoralis_Contig47_113_1, P_littoralis_Contig80_16_2, P_littoralis_Contig97_13_1, P_littoralis_Contig97_11_1, P_littoralis_Contig212_82_1, P_littoralis_Contig1399_11_1, P_littoralis_Contig329_49_1, P_littoralis_Contig254_36_1, P_littoralis_Contig74_163_1, P_littoralis_Contig852_15_1, P_littoralis_Contig580_28_1, P_littoralis_Contig81_158_1, P_littoralis_Contig503_23_1, P_littoralis_Contig47_29_1, P_littoralis_Contig190_33_1, P_littoralis_Contig190_14_2, P_littoralis_Contig8_86_3, P_littoralis_Contig288_34_2, P_littoralis_Contig3_91_1, P_littoralis_Contig639_16_2, P_littoralis_Contig315_55_2, P_littoralis_Contig230_54_1, P_littoralis_Contig628_18_2, P_littoralis_Contig387_6_1, P_littoralis_Contig122_16_3, P_littoralis_Contig327_32_1, P_littoralis_Contig863_8_3, P_littoralis_Contig105_62_4, P_littoralis_Contig117_136_1, P_littoralis_Contig634_17_1, P_littoralis_Contig58_176_1, P_littoralis_Contig205_30_1, P_littoralis_Contig148_39_6, P_littoralis_Contig337_21_2, P_littoralis_Contig9_57_3, P_littoralis_Contig46_120_1, P_littoralis_Contig459_2_1, P_littoralis_Contig35_67_4, P_littoralis_Contig584_18_3, P_littoralis_Contig41_188_1, P_littoralis_Contig9_294_4, P_littoralis_Contig583_3_3, P_littoralis_Contig583_7_1, P_littoralis_Contig583_5_1, P_littoralis_Contig910_2_2, P_littoralis_Contig4_312_1